Pathway: One carbon pool by folate - Salvelinus sp. IW2-2015 (Arctic char)
KEGG pathway salp00670
Organism: Salvelinus sp. IW2-2015 (Arctic char) (Eukaryotes > Animals > Fishes > other Teleostei)
Derived from the reference map by orthology, which does not show that the pathway is active here.
Class: Metabolism > Metabolism of cofactors and vitamins

C1-unit interconversion, eukaryotes (module M00141, complete in this genome):
Step 1: Tetrahydrofolate <=> 5,10-Methylenetetrahydrofolate. 5,10-Methylenetetrahydrofolate + Glycine + H2O <=> Tetrahydrofolate + L-Serine (R00945, EC 2.1.2.1). Catalysed by glycine hydroxymethyltransferase: 112069557.
Step 2: 5,10-Methylenetetrahydrofolate <=> 5,10-Methenyltetrahydrofolate. 5,10-Methylenetetrahydrofolate + NADP+ <=> 5,10-Methenyltetrahydrofolate + NADPH (R01220, EC 1.5.1.5). Catalysed by methylenetetrahydrofolate dehydrogenase (NADP+) / methenyltetrahydrofolate cyclohydrolase / formyltetrahydrofolate synthetase: mthfd1b (111968792), mthfd1a (111973247). Alternatively: 5,10-Methylenetetrahydrofolate + NAD+ <=> 5,10-Methenyltetrahydrofolate + NADH (R01218, EC 1.5.1.15). Catalysed by methylenetetrahydrofolate dehydrogenase(NAD+) / 5,10-methenyltetrahydrofolate cyclohydrolase: mthfd2 (111957600), 111975204.
Step 3: 5,10-Methenyltetrahydrofolate <=> 10-Formyltetrahydrofolate. 5,10-Methenyltetrahydrofolate + H2O <=> 10-Formyltetrahydrofolate + H+ (R01655, EC 3.5.4.9). Catalysed by methylenetetrahydrofolate dehydrogenase (NADP+) / methenyltetrahydrofolate cyclohydrolase / formyltetrahydrofolate synthetase: mthfd1b, mthfd1a; methylenetetrahydrofolate dehydrogenase(NAD+) / 5,10-methenyltetrahydrofolate cyclohydrolase: mthfd2, 111975204.
Step 4: 10-Formyltetrahydrofolate <=> Tetrahydrofolate. Tetrahydrofolate + Formate + ATP <=> ADP + Orthophosphate + 10-Formyltetrahydrofolate (R00943, EC 6.3.4.3). Catalysed by methylenetetrahydrofolate dehydrogenase (NADP+) / methenyltetrahydrofolate cyclohydrolase / formyltetrahydrofolate synthetase: mthfd1b, mthfd1a; monofunctional C1-tetrahydrofolate synthase, mitochondrial: mthfd1l (111972649).

Methionine degradation (module M00035, complete in this genome):
Step 1: L-Methionine => S-Adenosyl-L-methionine. Orthophosphate + Diphosphate + S-Adenosyl-L-methionine <=> ATP + L-Methionine + H2O (R00177, EC 2.5.1.6). Catalysed by S-adenosylmethionine synthetase: mat2b (111950779), 111952013, 111957621, 111961505, mat2aa (111964114), 111974713, 111978649, mat2al (111980661).
Step 2: S-Adenosyl-L-methionine => S-Adenosyl-L-homocysteine. S-Adenosyl-L-methionine + DNA cytosine <=> S-Adenosyl-L-homocysteine + 5-Methylcytosine in DNA (R04858, EC 2.1.1.37). Catalysed by DNA (cytosine-5)-methyltransferase 1: 111979932, 112071159, 112081327; DNA (cytosine-5)-methyltransferase 3: 111963070, dnmt3ab (112068054).
Step 3: S-Adenosyl-L-homocysteine => L-Homocysteine. S-Adenosyl-L-homocysteine + H2O <=> Adenosine + L-Homocysteine (R00192, EC 3.13.2.1). Catalysed by adenosylhomocysteinase: 111950594, ahcyl2 (111951412), 111952100, ahcy (111961589), 111967143, 111969664, 111970066, ahcyl1 (111977154).
Step 4: L-Serine + L-Homocysteine => L-Cystathionine. L-Serine + L-Homocysteine <=> L-Cystathionine + H2O (R01290, EC 4.2.1.22). Catalysed by cystathionine beta-synthase: 111959713, 111979408.

Betaine biosynthesis, choline => betaine (module M00555, complete in this genome):
Step 1: Choline => Betaine aldehyde. Choline + Acceptor <=> Betaine aldehyde + Reduced acceptor (R01025, EC 1.1.99.1). Catalysed by choline dehydrogenase: chdh (111966268).
Step 2: Betaine aldehyde => Betaine. Betaine aldehyde + NAD+ + H2O <=> Betaine + NADH + 2 H+ (R02565, EC 1.2.1.8). Catalysed by aldehyde dehydrogenase family 7 member A1: aldh7a1 (111961923). Alternatively: Betaine aldehyde + NADP+ + H2O <=> Betaine + NADPH + 2 H+ (R02566, EC 1.2.1.8). Catalysed by aldehyde dehydrogenase family 7 member A1: aldh7a1.

Betaine metabolism, animals, betaine => glycine (module M00974, complete in this genome):
Step 1: Betaine => N,N-Dimethylglycine. Betaine + L-Homocysteine <=> N,N-Dimethylglycine + L-Methionine (R02821, EC 2.1.1.5). Catalysed by betaine-homocysteine S-methyltransferase: 111961763, 111963903.
Step 2: N,N-Dimethylglycine => Sarcosine. N,N-Dimethylglycine + Tetrahydrofolate + Electron-transferring flavoprotein <=> Sarcosine + 5,10-Methylenetetrahydrofolate + Reduced electron-transferring flavoprotein (R01565, EC 1.5.8.4). Catalysed by dimethylglycine dehydrogenase: dmgdh (111961762).
Step 3: Sarcosine => Glycine. Sarcosine + Tetrahydrofolate + Electron-transferring flavoprotein <=> Glycine + 5,10-Methylenetetrahydrofolate + Reduced electron-transferring flavoprotein (R00611, EC 1.5.8.3). Catalysed by sarcosine dehydrogenase: sardh (111961266).

Further reactions:
L-Cystathionine => L-Cysteine. L-Cystathionine + H2O <=> L-Cysteine + Ammonia + 2-Oxobutanoate (R01001, EC 4.4.1.1). Catalysed by cystathionine gamma-lyase: 111952371, 111975559.
Tetrahydrofolate <=> 5,10-Methylenetetrahydrofolate. [Protein]-S8-aminomethyldihydrolipoyllysine + Tetrahydrofolate <=> Dihydrolipoylprotein + 5,10-Methylenetetrahydrofolate + Ammonia (R04125, EC 2.1.2.10). Catalysed by glycine cleavage system T protein (aminomethyltransferase): 111966272, amt (111976930).
5,10-Methylenetetrahydrofolate => 5-Methyltetrahydrofolate. 5-Methyltetrahydrofolate + NADP+ <=> 5,10-Methylenetetrahydrofolate + NADPH + H+ (R01224, EC 1.5.1.53). Catalysed by methylenetetrahydrofolate reductase (NADPH): 111976745, 112068446.
5,10-Methylenetetrahydrofolate <=> Dihydrofolate. dUMP + 5,10-Methylenetetrahydrofolate <=> Dihydrofolate + dTMP (R02101, EC 2.1.1.45). Catalysed by thymidylate synthase: tyms (111953710).
Dihydrofolate <=> Tetrahydrofolate. Tetrahydrofolate + NAD+ <=> Dihydrofolate + NADH + H+ (R00936, EC 1.5.1.3). Catalysed by dihydrofolate reductase: zgc:153031 (111953026), 112068941, 112068944.
Dihydrofolate <=> Tetrahydrofolate. Tetrahydrofolate + NADP+ <=> Dihydrofolate + NADPH + H+ (R00939, EC 1.5.1.3). Catalysed by dihydrofolate reductase: zgc:153031, 112068941, 112068944.
5,10-Methenyltetrahydrofolate => Folinic acid. Folinic acid <=> 5,10-Methenyltetrahydrofolate + H2O (R02300, EC 2.1.2.10). Catalysed by glycine cleavage system T protein (aminomethyltransferase): 111966272, amt.
5,10-Methenyltetrahydrofolate <=> 5-Formiminotetrahydrofolate. 5-Formiminotetrahydrofolate + H+ <=> 5,10-Methenyltetrahydrofolate + Ammonia (R02302, EC 4.3.1.4). Catalysed by glutamate formiminotransferase / formiminotetrahydrofolate cyclodeaminase: 111953479, 111970962, 112074004.
5-Formiminotetrahydrofolate <=> Tetrahydrofolate. 5-Formiminotetrahydrofolate + L-Glutamate <=> Tetrahydrofolate + N-Formimino-L-glutamate (R02287, EC 2.1.2.5). Catalysed by glutamate formiminotransferase / formiminotetrahydrofolate cyclodeaminase: 111953479, 111970962, 112074004.
5,10-Methenyltetrahydrofolate => Tetrahydrofolate. 5'-Phosphoribosylglycinamide + 5,10-Methenyltetrahydrofolate + H2O <=> 5'-Phosphoribosyl-N-formylglycinamide + Tetrahydrofolate (R04326, EC 2.1.2.2). Catalysed by phosphoribosylamine--glycine ligase / phosphoribosylglycinamide formyltransferase / phosphoribosylformylglycinamidine cyclo-ligase: 111953616, gart (111971034).
Folinic acid => Tetrahydrofolate. Folinic acid + L-Glutamate <=> Tetrahydrofolate + N-Formyl-L-glutamate (R03189, EC 2.1.2.5). Catalysed by glutamate formiminotransferase / formiminotetrahydrofolate cyclodeaminase: 111953479, 111970962, 112074004.
10-Formyltetrahydrofolate => Tetrahydrofolate. 10-Formyltetrahydrofolate + NADP+ + H2O <=> Tetrahydrofolate + CO2 + NADPH + H+ (R00941, EC 1.5.1.6). Catalysed by formyltetrahydrofolate dehydrogenase: 111970466, 112072655.
10-Formyltetrahydrofolate <=> Tetrahydrofolate. 10-Formyltetrahydrofolate + 5'-Phosphoribosylglycinamide <=> Tetrahydrofolate + 5'-Phosphoribosyl-N-formylglycinamide (R04325, EC 2.1.2.2). Catalysed by phosphoribosylamine--glycine ligase / phosphoribosylglycinamide formyltransferase / phosphoribosylformylglycinamidine cyclo-ligase: 111953616, gart.
10-Formyltetrahydrofolate <=> Tetrahydrofolate. 10-Formyltetrahydrofolate + 1-(5'-Phosphoribosyl)-5-amino-4-imidazolecarboxamide <=> Tetrahydrofolate + 1-(5'-Phosphoribosyl)-5-formamido-4-imidazolecarboxamide (R04560, EC 2.1.2.3). Catalysed by phosphoribosylaminoimidazolecarboxamide formyltransferase / IMP cyclohydrolase: atic (112075263).
Glycine + S-Adenosyl-L-methionine => Sarcosine + S-Adenosyl-L-homocysteine. S-Adenosyl-L-methionine + Glycine <=> S-Adenosyl-L-homocysteine + Sarcosine (R00367, EC 2.1.1.20). Catalysed by glycine N-methyltransferase: gnmt (111969168).
L-Homocysteine => L-Methionine. S-Methyl-L-methionine + L-Homocysteine <=> 2 L-Methionine (R11063, EC 2.1.1.10). Catalysed by homocysteine S-methyltransferase: zgc:172121 (112074173).
Folate => Tetrahydrofolate. Tetrahydrofolate + 2 NAD+ <=> Folate + 2 NADH + 2 H+ (R00937, EC 1.5.1.3). Catalysed by dihydrofolate reductase: zgc:153031, 112068941, 112068944.
Folate => Tetrahydrofolate. Tetrahydrofolate + 2 NADP+ <=> Folate + 2 NADPH + 2 H+ (R00940, EC 1.5.1.3). Catalysed by dihydrofolate reductase: zgc:153031, 112068941, 112068944.
Folate <=> Dihydrofolate. Dihydrofolate + NAD+ <=> Folate + NADH + H+ (R02235, EC 1.5.1.3). Catalysed by dihydrofolate reductase: zgc:153031, 112068941, 112068944.
Folate <=> Dihydrofolate. Dihydrofolate + NADP+ <=> Folate + NADPH + H+ (R02236, EC 1.5.1.3). Catalysed by dihydrofolate reductase: zgc:153031, 112068941, 112068944.

Other genes on the map:
gldc (111957724): glycine dehydrogenase (decarboxylating), mitochondrial [K00281; EC 1.4.4.2]
111974182: glycine dehydrogenase (decarboxylating), mitochondrial [K00281; EC 1.4.4.2]
111962178: dihydrolipoyl dehydrogenase, mitochondrial [K00382; EC 1.8.1.4]
111971987: dihydrolipoyl dehydrogenase, mitochondrial [K00382; EC 1.8.1.4]
111953054: glycine cleavage system H protein, mitochondrial [K02437]
gcsha (111962527): glycine cleavage system H protein, mitochondrial [K02437]
gcshb (111969364): glycine cleavage system H protein, mitochondrial isoform X1 [K02437]
111974122: glycine cleavage system H protein, mitochondrial-like [K02437]

Modules complete in this genome:
Methionine degradation (M00035)
C1-unit interconversion, eukaryotes (M00141)
Cysteine biosynthesis, homocysteine + serine => cysteine (M00338)
Betaine biosynthesis, choline => betaine (M00555)
Glycine cleavage system (M00621)
Betaine metabolism, animals, betaine => glycine (M00974)
